A KEGG organism pathway
Organism: Deinococcus proteolyticus (Prokaryotes > Bacteria > Deinococcota > Deinococcus)
Derived from the reference map by orthology, which does not show that the pathway is active here.

Reaction sequence 1:
Step 1: UDP-N-acetyl-alpha-D-glucosamine => UDP-2-acetamido-2,6-dideoxy-beta-L-arabino-hexos-4-ulose. UDP-N-acetyl-alpha-D-glucosamine <=> UDP-2-acetamido-2,6-dideoxy-beta-L-arabino-hexos-4-ulose + H2O (R09697, EC 4.2.1.115). Catalysed by UDP-N-acetylglucosamine 4,6-dehydratase: Deipr_2058.
Step 2: UDP-2-acetamido-2,6-dideoxy-beta-L-arabino-hexos-4-ulose <=> UDP-2-acetamido-2,6-dideoxy-beta-L-lyxo-4-hexulose (R12553, EC 1.1.1.367). Catalysed by UDP-2-acetamido-2,6-beta-L-arabino-hexul-4-ose reductase: Deipr_2059.
Step 3: UDP-2-acetamido-2,6-dideoxy-beta-L-lyxo-4-hexulose => UDP-2-acetamido-2,6-dideoxy-beta-L-talose. UDP-2-acetamido-2,6-dideoxy-beta-L-lyxo-4-hexulose + NADPH + H+ <=> UDP-2-acetamido-2,6-dideoxy-beta-L-talose + NADP+ (R12552, EC 1.1.1.367). Catalysed by UDP-2-acetamido-2,6-beta-L-arabino-hexul-4-ose reductase: Deipr_2059.
Step 4: UDP-2-acetamido-2,6-dideoxy-beta-L-talose <=> UDP-N-acetyl-beta-L-fucosamine (R10676, EC 5.1.3.28). Catalysed by UDP-N-acetyl-L-fucosamine synthase: Deipr_2060.

Further reactions:
* D-Glucose 1-phosphate => dTDP-glucose. dTTP + D-Glucose 1-phosphate <=> Diphosphate + dTDP-glucose (R02328, EC 2.7.7.24). Catalysed by glucose-1-phosphate thymidylyltransferase: Deipr_0047.
* UDP-N-acetyl-alpha-D-glucosamine <=> UDP-N-acetyl-D-mannosamine (R00420, EC 5.1.3.14). Catalysed by UDP-N-acetylglucosamine 2-epimerase (non-hydrolysing): Deipr_0905.
* N-Acetyl-alpha-D-glucosamine 1-phosphate => UDP-N-acetyl-alpha-D-glucosamine. UTP + N-Acetyl-alpha-D-glucosamine 1-phosphate <=> Diphosphate + UDP-N-acetyl-alpha-D-glucosamine (R00416, EC 2.7.7.23). Catalysed by bifunctional UDP-N-acetylglucosamine pyrophosphorylase / glucosamine-1-phosphate N-acetyltransferase: Deipr_0553.

Other genes on the map:
* Deipr_1911: UDP-glucose 4-epimerase [K01784; EC 5.1.3.2]
* Deipr_2580: UDP-glucose 4-epimerase [K01784; EC 5.1.3.2]
* Deipr_2228: UDP-galactopyranose mutase [K01854; EC 5.4.99.9]

The pathway described above: O-Antigen nucleotide sugar biosynthesis - Deinococcus proteolyticus
KEGG pathway dpt00541
Class: Metabolism > Glycan biosynthesis and metabolism

Modules complete in this genome:
* UDP-L-FucNAc biosynthesis, UDP-GlcNAc => UDP-L-FucNAc (M00923)
